Pathway: Taurine and hypotaurine metabolism - Bacterioplanoides sp. SCSIO 12839
KEGG pathway bacz00430
Organism: Bacterioplanoides sp. SCSIO 12839 (Prokaryotes > Bacteria > other Gammaproteobacteria > Bacterioplanoides)
Genes are placed on KEGG's reference pathway by orthology. The organism may not use every step.
Only part of this genome's gene assignments is listed here.
Class: Metabolism > Metabolism of other amino acids

Phosphate acetyltransferase-acetate kinase pathway, acetyl-CoA => acetate (module M00579, complete in this genome):
Step 1: Acetyl-CoA <=> Acetyl phosphate. Acetyl-CoA + Orthophosphate <=> CoA + Acetyl phosphate (R00230, EC 2.3.1.8). Catalysed by phosphate acetyltransferase: pta (KFF03_07250).
Step 2: Acetyl phosphate <=> Acetate. ATP + Acetate <=> ADP + Acetyl phosphate (R00315, EC 2.7.2.1). Catalysed by acetate kinase: KFF03_07255.

Further reactions:
- L-Glutamate => 2-Oxoglutarate. L-Glutamate + NAD+ + H2O <=> 2-Oxoglutarate + Ammonia + NADH + H+ (R00243, EC 1.4.1.2). Catalysed by glutamate dehydrogenase: KFF03_06715.
- Taurine => 5-L-Glutamyl-taurine. (5-L-Glutamyl)-peptide + Taurine <=> Peptide + 5-L-Glutamyl-taurine (R01687, EC 2.3.2.2). Catalysed by gamma-glutamyltranspeptidase / glutathione hydrolase: ggt (KFF03_02200).
- L-Alanine <=> Pyruvate. L-Alanine + NAD+ + H2O <=> Pyruvate + Ammonia + NADH + H+ (R00396, EC 1.4.1.1). Catalysed by alanine dehydrogenase: ald (KFF03_09590).

Modules complete in this genome:
- Phosphate acetyltransferase-acetate kinase pathway, acetyl-CoA => acetate (M00579)
